Acetyl-CoA biosynthesis in Blastomyces parvus

Class: Metabolic intermediate biosynthesis. Proteins placed by automatic annotation (unreviewed entries).

Sub-pathway: acetyl-CoA from acetate
Step 1 of 2: acetate kinase (EC 2.7.2.1). Genes: GX51_06528 (A0A2B7WQB0)
  acetate + ATP = acetyl phosphate + ADP [RHEA:11352]
